Phenylalanine, tyrosine and tryptophan biosynthesis - Antarcticibacterium flavum
KEGG pathway afla00400
Organism: Antarcticibacterium flavum (Prokaryotes > Bacteria > Bacteroidota > Antarcticibacterium)
The steps and any description are KEGG's general ones. This genome's genes are matched to them by orthology.
Class: Metabolism > Amino acid metabolism

## Tryptophan biosynthesis, chorismate => tryptophan (module M00023, complete in this genome)
Step 1: Chorismate => Anthranilate. Chorismate + Ammonia <=> Anthranilate + Pyruvate + H2O (R00985, EC 4.1.3.27). Catalysed by anthranilate synthase component I: FHG64_13995; anthranilate synthase component II: FHG64_13990. Alternatively: Chorismate + L-Glutamine <=> Anthranilate + Pyruvate + L-Glutamate (R00986, EC 4.1.3.27). Catalysed by anthranilate synthase component I: FHG64_13995; anthranilate synthase component II: FHG64_13990.
Step 2: Anthranilate <=> N-(5-Phospho-D-ribosyl)anthranilate. N-(5-Phospho-D-ribosyl)anthranilate + Diphosphate <=> Anthranilate + 5-Phospho-alpha-D-ribose 1-diphosphate (R01073, EC 2.4.2.18). Catalysed by anthranilate phosphoribosyltransferase: trpD (FHG64_13985).
Step 3: N-(5-Phospho-D-ribosyl)anthranilate <=> 1-(2-Carboxyphenylamino)-1-deoxy-D-ribulose 5-phosphate (R03509, EC 5.3.1.24). Catalysed by phosphoribosylanthranilate isomerase: FHG64_13975.
Step 4: 1-(2-Carboxyphenylamino)-1-deoxy-D-ribulose 5-phosphate <=> Indoleglycerol phosphate. 1-(2-Carboxyphenylamino)-1-deoxy-D-ribulose 5-phosphate <=> Indoleglycerol phosphate + CO2 + H2O (R03508, EC 4.1.1.48). Catalysed by indole-3-glycerol phosphate synthase: trpC (FHG64_13980).
Step 5: Indoleglycerol phosphate <=> L-Tryptophan. L-Serine + Indoleglycerol phosphate <=> L-Tryptophan + D-Glyceraldehyde 3-phosphate + H2O (R02722, EC 4.2.1.20). Catalysed by tryptophan synthase alpha chain: FHG64_13965; tryptophan synthase beta chain: trpB (FHG64_13970).

## Shikimate pathway, phosphoenolpyruvate + erythrose-4P => chorismate (module M00022, partly present)
Step 1: Phosphoenolpyruvate + D-Erythrose 4-phosphate => 2-Dehydro-3-deoxy-D-arabino-heptonate 7-phosphate. Reaction R01826. No gene is listed for this step.
Step 2: 2-Dehydro-3-deoxy-D-arabino-heptonate 7-phosphate => 3-Dehydroquinate. 2-Dehydro-3-deoxy-D-arabino-heptonate 7-phosphate <=> 3-Dehydroquinate + Orthophosphate (R03083, EC 4.2.3.4). Catalysed by 3-dehydroquinate synthase: aroB (FHG64_00150).
Step 3: 3-Dehydroquinate <=> 3-Dehydroshikimate. 3-Dehydroquinate <=> 3-Dehydroshikimate + H2O (R03084, EC 4.2.1.10). Catalysed by 3-dehydroquinate dehydratase II: aroQ (FHG64_02215).
Step 4: 3-Dehydroshikimate <=> Shikimate. Reaction R02413. No gene is listed for this step.
Step 5: Shikimate => Shikimate 3-phosphate. ATP + Shikimate <=> ADP + Shikimate 3-phosphate (R02412, EC 2.7.1.71). Catalysed by shikimate kinase: FHG64_14180.
Step 6: Shikimate 3-phosphate <=> 5-O-(1-Carboxyvinyl)-3-phosphoshikimate. Phosphoenolpyruvate + Shikimate 3-phosphate <=> Orthophosphate + 5-O-(1-Carboxyvinyl)-3-phosphoshikimate (R03460, EC 2.5.1.19). Catalysed by 3-phosphoshikimate 1-carboxyvinyltransferase: aroA (FHG64_05425).
Step 7: 5-O-(1-Carboxyvinyl)-3-phosphoshikimate => Chorismate. 5-O-(1-Carboxyvinyl)-3-phosphoshikimate <=> Chorismate + Orthophosphate (R01714, EC 4.2.3.5). Catalysed by chorismate synthase: aroC (FHG64_01155).

## Phenylalanine biosynthesis, chorismate => phenylpyruvate => phenylalanine (module M00024, partly present)
Step 1: Chorismate <=> Prephenate (R01715, EC 5.4.99.5). Catalysed by chorismate mutase: FHG64_05460.
Step 2: Prephenate => Phenylpyruvate. Prephenate <=> Phenylpyruvate + H2O + CO2 (R01373, EC 4.2.1.51). Catalysed by prephenate dehydratase: FHG64_05475.
Step 3: Phenylpyruvate <=> L-Phenylalanine. L-Phenylalanine + 2-Oxoglutarate <=> Phenylpyruvate + L-Glutamate (R00694, EC 2.6.1.1, 2.6.1.9). Catalysed by aspartate aminotransferase: FHG64_13470, FHG64_13850; histidinol-phosphate aminotransferase: hisC (FHG64_01750).

## Tyrosine biosynthesis, chorismate => HPP => tyrosine (module M00025, partly present)
Step 1: Chorismate <=> Prephenate. Reaction R01715 (FHG64_05460), as in step 1 of module M00024.
Step 2: Prephenate <=> 3-(4-Hydroxyphenyl)pyruvate. Prephenate + NAD+ <=> 3-(4-Hydroxyphenyl)pyruvate + CO2 + NADH + H+ (R01728, EC 1.3.1.12). Catalysed by prephenate dehydrogenase: FHG64_05465.
Step 3: 3-(4-Hydroxyphenyl)pyruvate <=> L-Tyrosine. L-Tyrosine + 2-Oxoglutarate <=> 3-(4-Hydroxyphenyl)pyruvate + L-Glutamate (R00734, EC 2.6.1.1, 2.6.1.9). Catalysed by aspartate aminotransferase: FHG64_13470, FHG64_13850; histidinol-phosphate aminotransferase: hisC.

## Further reactions
- L-Arogenate => L-Phenylalanine. L-Arogenate <=> L-Phenylalanine + H2O + CO2 (R00691, EC 4.2.1.51). Catalysed by prephenate dehydratase: FHG64_05475.
- Indoleglycerol phosphate <=> Indole. Indoleglycerol phosphate <=> Indole + D-Glyceraldehyde 3-phosphate (R02340, EC 4.2.1.20). Catalysed by tryptophan synthase alpha chain: FHG64_13965; tryptophan synthase beta chain: trpB.
- Indole => L-Tryptophan. L-Serine + Indole <=> L-Tryptophan + H2O (R00674, EC 4.2.1.20). Catalysed by tryptophan synthase alpha chain: FHG64_13965; tryptophan synthase beta chain: trpB.
- L-Phenylalanine => L-Tyrosine. Tetrahydrobiopterin + L-Phenylalanine + Oxygen <=> Dihydrobiopterin + L-Tyrosine + H2O (R01795, EC 1.14.16.1). Catalysed by phenylalanine-4-hydroxylase: FHG64_16200.

## Modules complete in this genome
- Tryptophan biosynthesis, chorismate => tryptophan (M00023)
